L-kynurenine degradation in Cupriavidus agavae

Class: Amino-acid degradation. Proteins placed by automatic annotation (unreviewed entries).

Sub-pathway: L-alanine and anthranilate from L-kynurenine
Step 1 of 1: kynureninase (EC 3.7.1.3). Genes: kynU (EV147_0407, A0A4Q7S4R2)
  3-hydroxy-L-kynurenine + H2O = 3-hydroxyanthranilate + L-alanine + H(+) [RHEA:25143]
  L-kynurenine + H2O = anthranilate + L-alanine + H(+) [RHEA:16813]
